Pyrimidine biosynthesis in Catenovulum sediminis WS1-A

Genome GCF_007289895.1 (Gammaproteobacteria); 9 of 10 orthologous groups present.

- PyrB, Asparta (COG0540; Hte carbamoyltransferase, catalytic subunit): FNT16_RS09015 (WP_143871278.1, 340 aa)
- PyrC, Dihydroorotase (COG0418; EC 3.5.2.3): FNT16_RS10135 (WP_143871477.1, 344 aa)
  (S)-dihydroorotate + H2O = N-carbamoyl-L-aspartate + H(+)
- PyrD, Dihydroorotate dehydrogenase (COG0167; EC 1.3.5.2): FNT16_RS14645 (WP_143872276.1, 339 aa)
  (S)-dihydroorotate + a quinone = orotate + a quinol
- PyrE, Orotate phosphoribosyltransferase (COG0461; EC 2.4.2.10): FNT16_RS02690 (WP_143870109.1, 214 aa)
  orotidine 5'-phosphate + diphosphate = orotate + 5-phospho-alpha-D-ribose 1-diphosphate
- PyrF, Orotidine-5'-phosphate decarboxylase (COG0284; EC 4.1.1.23): FNT16_RS16160 (WP_143872554.1, 235 aa)
  orotidine 5'-phosphate + H(+) = UMP + CO2
- Adk, Adenylate kinase (COG0563; EC 2.7.4.3): FNT16_RS11280 (WP_143871675.1, 214 aa)
  AMP + ATP = 2 ADP
- PyrH, Uridylate kinase (COG0528; EC 2.7.4.22): FNT16_RS14560 (WP_185976607.1, 248 aa)
  UMP + ATP = UDP + ADP
- Ndk, Nucleoside diphosphate kinase (COG0105; EC 2.7.4.6): FNT16_RS15250 (WP_143872389.1, 142 aa)
  (1) a ribonucleoside 5'-diphosphate + ATP = a ribonucleoside 5'-triphosphate + ADP. (2) a 2'-deoxyribonucleoside 5'-diphosphate + ATP = a 2'-deoxyribonucleoside 5'-triphosphate + ADP
- PyrG, CTP synthase (UTP-ammonia lyase) (COG0504; EC 6.3.4.2): FNT16_RS01730 (WP_143869930.1, 544 aa)
  UTP + L-glutamine + ATP + H2O = CTP + L-glutamate + ADP + phosphate + 2 H(+)
Not found in this genome: AllB (COG0044)
